A KEGG organism pathway
Organism: Oncorhynchus keta (chum salmon) (Eukaryotes > Animals > Fishes > other Teleostei)
Projected from a reference pathway through KEGG orthologs, so not all of it need apply to this organism.

Reaction sequence 1 (genes listed for only part of it):
1) D-Glucose 1-phosphate => UDP-glucose. UTP + D-Glucose 1-phosphate <=> Diphosphate + UDP-glucose (R00289, EC 2.7.7.9). Catalysed by UTP--glucose-1-phosphate uridylyltransferase: 118365003, 118389169, 127923344.
2) UDP-glucose => UDP-glucuronate. UDP-glucose + H2O + 2 NAD+ <=> UDP-glucuronate + 2 NADH + 2 H+ (R00286, EC 1.1.1.22). Catalysed by UDPglucose 6-dehydrogenase: 118385010, 118390478, ugdh (127924723).
3) UDP-glucuronate <=> beta-D-Glucuronoside. UDP-glucuronate + ROH <=> UDP + beta-D-Glucuronoside (R01383, EC 2.4.1.17). Catalysed by glucuronosyltransferase: 118357834, 118359007, 118359757, 118365189, 118368839, 118370601, 118371684, 118371686, 118373834, 118375418, ugt2a5 (118379237), 118380644, ugt5g2 (118385175), 118386012, 118391267, 118391909, 118393030, 118393813, 118394158, 127907242, 127907337, 127907338, 127907429, 127932960.
4) beta-D-Glucuronoside => D-Glucuronate. H2O + beta-D-Glucuronoside <=> D-Glucuronate + Alcohol (R01478, EC 3.2.1.31). Catalysed by beta-glucuronidase: 118390632, 118391001; klotho: kl (118381410).
5) D-Glucuronate <=> L-Gulonate. L-Gulonate + NADP+ <=> D-Glucuronate + NADPH + H+ (R01481, EC 1.1.1.2). Catalysed by alcohol dehydrogenase (NADP+): 118358836, akr1a1a (118377434), 118393571.
6) L-Gulonate <=> L-Gulono-1,4-lactone. L-Gulono-1,4-lactone + H2O <=> L-Gulonate (R02933, EC 3.1.1.17). Catalysed by gluconolactonase: rgn (118376907).
7) L-Gulono-1,4-lactone => Ascorbate. Reaction R03184 then R00647 or R10053. No gene is listed for this step.

Reaction sequence 2 (genes listed for only part of it):
1) myo-Inositol => D-Glucuronate. myo-Inositol + Oxygen <=> D-Glucuronate + H2O (R01184, EC 1.13.99.1). Catalysed by inositol oxygenase: miox (118396773).
2) D-Glucuronate <=> D-Glucuronate 1-phosphate. ATP + D-Glucuronate <=> ADP + D-Glucuronate 1-phosphate (R01476, EC 2.7.1.43). Catalysed by glucuronokinase: gkup (118380272), 118396835.
3) D-Glucuronate 1-phosphate => UDP-glucuronate. Reaction R01381. No gene is listed for this step.

Further reactions:
L-Galactose => L-Galactono-1,4-lactone. L-Galactose + NAD+ <=> L-Galactono-1,4-lactone + NADH + H+ (R07675, EC 1.1.1.122). Catalysed by D-threo-aldose 1-dehydrogenase: 118371525.
UDP-glucuronate => D-Glucuronate. UDP-glucuronate + H2O <=> UDP + D-Glucuronate (R08615, EC 2.4.1.17). Catalysed by glucuronosyltransferase: 118357834, 118359007, 118359757, 118365189, 118368839, 118370601, 118371684, 118371686, 118373834, 118375418, ugt2a5, 118380644, ugt5g2, 118386012, 118391267, 118391909, 118393030, 118393813, 118394158, 127907242, 127907337, 127907338, 127907429, 127932960.
D-Glucuronolactone <=> D-Glucarate. D-Glucuronolactone + NAD+ + 2 H2O <=> D-Glucarate + NADH + H+ (R02957, EC 1.2.1.3). Catalysed by aldehyde dehydrogenase (NAD+): 118363315, aldh3a2b (118365915), 118372471, 118377516, 118377601, 118377603, 118381193, aldh16a1 (118384126); aldehyde dehydrogenase family 9 member A1: aldh9a1a.1 (118393555), aldh9a1b (118401913); aldehyde dehydrogenase family 7 member A1: aldh7a1 (118387278).
2,5-Dioxopentanoate <=> 2-Oxoglutarate. 2,5-Dioxopentanoate + NADP+ + H2O <=> 2-Oxoglutarate + NADPH + H+ (R00264, EC 1.2.1.3). Catalysed by aldehyde dehydrogenase (NAD+): 118363315, aldh3a2b, 118372471, 118377516, 118377601, 118377603, 118381193, aldh16a1.

This pathway is Ascorbate and aldarate metabolism - Oncorhynchus keta (chum salmon).
KEGG pathway oke00053
Class: Metabolism > Carbohydrate metabolism
